# Cell wall organisation > cutin and suberin > cutin polyester biosynthesis > lysophospholipase (BDG)

Organism: Brachypodium distachyon
Source: MapMan bin assignment (PLAZA 5.0)

Genes assigned to this bin (3):
- LOC100823928 (probable lysophospholipase BODYGUARD 4)
- LOC100826872 (probable lysophospholipase BODYGUARD 3)
- LOC100830852 (probable lysophospholipase BODYGUARD 1)

Identifier: 21.9.5.1
Parent bin: Cell wall organisation > cutin and suberin > cutin polyester biosynthesis
